Glycolysis/gluconeogenesis in Parabacteroides merdae ERR2230111
Subsystem of AGORA2 Parabacteroides merdae ERR2230111, a genome-scale metabolic model of Parabacteroides merdae ERR2230111, version 2.01. It holds 25 reactions and 28 genes.
Reactions are grouped by the subsystem they have in other AGORA2 strains.

1. 6-phospho-beta-glucosidase, EC 3.2.1.86
   H2O + Salicin 6-phosphate → 2-(Hydroxymethyl)phenol + D-Glucose 6-phosphate  (cytoplasm)

2. alpha-D-Glucose 6-phosphate ketol-isomerase, EC 5.3.1.9
   D-Glucose 6-phosphate ⇌ beta-D-glucose 6-phosphate  (cytoplasm)
   Genes: ERR2230111.contigs.RAST.CDS.2183

3. beta-D-Glucose 6-phosphate ketol-isomerase, EC 5.3.1.9
   beta-D-glucose 6-phosphate ⇌ D-Fructose 6-phosphate  (cytoplasm)
   Genes: ERR2230111.contigs.RAST.CDS.2183

4. Phosphofructokinase, EC 2.7.1.11
   ATP + D-Fructose 6-phosphate → ADP + D-Fructose 1,6-bisphosphate + H+  (cytoplasm)
   Genes: ERR2230111.contigs.RAST.CDS.1482 or ERR2230111.contigs.RAST.CDS.119

5. Fructose-Bisphosphate Aldolase, EC 4.1.2.13
   D-Fructose 1,6-bisphosphate ⇌ Dihydroxyacetone phosphate + Glyceraldehyde 3-phosphate  (cytoplasm)
   Genes: ERR2230111.contigs.RAST.CDS.2258 or ERR2230111.contigs.RAST.CDS.2158

6. Triose-Phosphate Isomerase, EC 5.3.1.1
   Dihydroxyacetone phosphate ⇌ Glyceraldehyde 3-phosphate  (cytoplasm)
   Genes: ERR2230111.contigs.RAST.CDS.3302

7. Glyceraldehyde-3-Phosphate Dehydrogenase, EC 1.2.1.12, 1.2.1.59
   Glyceraldehyde 3-phosphate + NAD+ + phosphate ⇌ 3-Phospho-D-glyceroyl phosphate + H+ + NADH  (cytoplasm)
   Genes: ERR2230111.contigs.RAST.CDS.2297

8. Phosphoglycerate Kinase, EC 2.7.2.3
   3-Phospho-D-glycerate + ATP ⇌ 3-Phospho-D-glyceroyl phosphate + ADP  (cytoplasm)
   Genes: ERR2230111.contigs.RAST.CDS.2834

9. Fructose-Bisphosphatase, EC 3.1.3.11
   D-Fructose 1,6-bisphosphate + H2O → D-Fructose 6-phosphate + phosphate  (cytoplasm)
   Genes: ERR2230111.contigs.RAST.CDS.908

10. Glucose-6-Phosphate Isomerase, EC 5.3.1.9
   D-Glucose 6-phosphate ⇌ D-Fructose 6-phosphate  (cytoplasm)
   Genes: ERR2230111.contigs.RAST.CDS.2183

11. phosphoglucomutase, EC 5.4.2.2
   beta D-Glucose 1-phosphate ⇌ beta-D-glucose 6-phosphate  (cytoplasm)
   Genes: ERR2230111.contigs.RAST.CDS.2184 or ERR2230111.contigs.RAST.CDS.2828

12. Phosphoglucomutase, EC 5.4.2.2, 5.4.2.5, 5.4.2.8
   D-Glucose 1-phosphate ⇌ D-Glucose 6-phosphate  (cytoplasm)
   Genes: ERR2230111.contigs.RAST.CDS.1307

13. Acetyl Coenzyme A Synthetase, EC 6.2.1.1
   Acetate + ATP + CoA → Acetyl-CoA + AMP + Diphosphate  (cytoplasm)

14. pyruvate dehydrogenase (dihydrolipoamide) reversible, EC 2.3.1.12
   S-Acetyldihydrolipoamide + CoA ⇌ Acetyl-CoA + dihydrolipoamide  (cytoplasm)
   Genes: ERR2230111.contigs.RAST.CDS.3972

15. pyruvate dehydrogenase (dihydrolipoamide dehydrogenase), EC 1.8.1.4
   dihydrolipoamide + NAD+ → H+ + lipoamide + NADH  (cytoplasm)
   Genes: ERR2230111.contigs.RAST.CDS.4100 or ERR2230111.contigs.RAST.CDS.3974 or ERR2230111.contigs.RAST.CDS.2798

16. alcohol dehydrogenase (ethanol), EC 1.1.1.1, 1.1.1.71
   Ethanol + NAD+ ⇌ Acetaldehyde + H+ + NADH  (cytoplasm)
   Genes: ERR2230111.contigs.RAST.CDS.2529

17. Enolase, EC 4.2.1.11
   D-Glycerate 2-phosphate ⇌ H2O + Phosphoenolpyruvate  (cytoplasm)
   Genes: ERR2230111.contigs.RAST.CDS.3350 or ERR2230111.contigs.RAST.CDS.2700

18. Pyruvate Kinase, EC 2.7.1.40
   ADP + H+ + Phosphoenolpyruvate → ATP + Pyruvate  (cytoplasm)
   Genes: ERR2230111.contigs.RAST.CDS.1707 or ERR2230111.contigs.RAST.CDS.1827

19. Pyruvate,phosphate dikinase., EC 2.7.9.1
   ATP + phosphate + Pyruvate → AMP + H+ + Phosphoenolpyruvate + Diphosphate  (cytoplasm)
   Genes: ERR2230111.contigs.RAST.CDS.1927

20. phosphoenolpyruvate synthase, EC 2.7.9.2
   ATP + H2O + Pyruvate → AMP + 2 H+ + Phosphoenolpyruvate + phosphate  (cytoplasm)
   Genes: ERR2230111.contigs.RAST.CDS.795

21. aldose 1-epimerase (glucose), reversible, EC 5.1.3.3
   beta D-glucose ⇌ D-glucose  (cytoplasm)
   Genes: ERR2230111.contigs.RAST.CDS.126 or ERR2230111.contigs.RAST.CDS.2753

22. Hexokinase (D-Glucose:ATP), EC 2.7.1.1, 2.7.1.2
   ATP + D-glucose → ADP + D-Glucose 6-phosphate + H+  (cytoplasm)
   Genes: ERR2230111.contigs.RAST.CDS.77

23. ATPD-glucose 6-phosphotransferase, EC 2.7.1.1
   ATP + beta D-glucose → ADP + beta-D-glucose 6-phosphate + H+  (cytoplasm)
   Genes: ERR2230111.contigs.RAST.CDS.77

24. Phosphofructokinase, EC 2.7.1.11
   ATP + D-Tagatose 6-phosphate → ADP + H+ + D-Tagatose 1,6-biphosphate  (cytoplasm)
   Genes: ERR2230111.contigs.RAST.CDS.1482 or ERR2230111.contigs.RAST.CDS.119

25. Phosphoglycerate Mutase, EC 5.4.2.1, 5.4.2.11, 5.4.2.12
   D-Glycerate 2-phosphate ⇌ 3-Phospho-D-glycerate  (cytoplasm)
   Genes: ERR2230111.contigs.RAST.CDS.1021 or ERR2230111.contigs.RAST.CDS.1732

Genes: ERR2230111.contigs.RAST.CDS.2529, ERR2230111.contigs.RAST.CDS.3350, ERR2230111.contigs.RAST.CDS.2700, ERR2230111.contigs.RAST.CDS.2258, ERR2230111.contigs.RAST.CDS.2158, ERR2230111.contigs.RAST.CDS.908, ERR2230111.contigs.RAST.CDS.2183, ERR2230111.contigs.RAST.CDS.126, ERR2230111.contigs.RAST.CDS.2753, ERR2230111.contigs.RAST.CDS.2297, ERR2230111.contigs.RAST.CDS.77, ERR2230111.contigs.RAST.CDS.3972, ERR2230111.contigs.RAST.CDS.4100, ERR2230111.contigs.RAST.CDS.3974, ERR2230111.contigs.RAST.CDS.2798, ERR2230111.contigs.RAST.CDS.1482, ERR2230111.contigs.RAST.CDS.119, ERR2230111.contigs.RAST.CDS.2834, ERR2230111.contigs.RAST.CDS.1021, ERR2230111.contigs.RAST.CDS.1732, ERR2230111.contigs.RAST.CDS.1307, ERR2230111.contigs.RAST.CDS.2184, ERR2230111.contigs.RAST.CDS.2828, ERR2230111.contigs.RAST.CDS.1927, ERR2230111.contigs.RAST.CDS.795, ERR2230111.contigs.RAST.CDS.1707, ERR2230111.contigs.RAST.CDS.1827, ERR2230111.contigs.RAST.CDS.3302